# Cysteine and methionine metabolism - Sinorhizobium alkalisoli
KEGG pathway eak00270
Organism: Sinorhizobium alkalisoli (Prokaryotes > Bacteria > Alphaproteobacteria > Sinorhizobium)
Projected from a reference pathway through KEGG orthologs, so not all of it need apply to this organism.
Class: Metabolism > Amino acid metabolism

Cysteine and methionine are sulfur-containing amino acids. Cysteine is synthesized from serine through different pathways in different organism groups. In bacteria and plants, cysteine is converted from serine (via acetylserine) by transfer of hydrogen sulfide. In animals, methionine-derived homocysteine is used as sulfur source and its condensation product with serine (cystathionine) is converted to cysteine. Cysteine is metabolized to pyruvate in multiple routes. Methionine is an essential amino acid, which animals cannot synthesize. In bacteria and plants, methionine is synthesized from aspartate. S-Adenosylmethionine (SAM), synthesized from methionine and ATP, is a methyl group donor in many important transfer reactions including DNA methylation for regulation of gene expression. SAM may also be used to regenerate methionine in the methionine salvage pathway.

Methionine biosynthesis, aspartate => homoserine => methionine (module M00017, complete in this genome):
(1) L-Aspartate => 4-Phospho-L-aspartate. ATP + L-Aspartate <=> ADP + 4-Phospho-L-aspartate (R00480, EC 2.7.2.4). Catalysed by aspartate kinase: EKH55_2573.
(2) 4-Phospho-L-aspartate => L-Aspartate 4-semialdehyde. L-Aspartate 4-semialdehyde + Orthophosphate + NADP+ <=> 4-Phospho-L-aspartate + NADPH + H+ (R02291, EC 1.2.1.11). Catalysed by aspartate-semialdehyde dehydrogenase: EKH55_3243.
(3) L-Aspartate 4-semialdehyde <=> L-Homoserine. L-Homoserine + NAD+ <=> L-Aspartate 4-semialdehyde + NADH + H+ (R01773, EC 1.1.1.3). Catalysed by homoserine dehydrogenase: EKH55_1334, EKH55_4252, EKH55_5826. Alternatively: L-Homoserine + NADP+ <=> L-Aspartate 4-semialdehyde + NADPH + H+ (R01775, EC 1.1.1.3). Catalysed by homoserine dehydrogenase: EKH55_1334, EKH55_4252, EKH55_5826.
(4) L-Homoserine <=> O-Succinyl-L-homoserine. Succinyl-CoA + L-Homoserine <=> CoA + O-Succinyl-L-homoserine (R01777, EC 2.3.1.46). Catalysed by homoserine O-succinyltransferase/O-acetyltransferase: EKH55_3069.
(5) O-Succinyl-L-homoserine => L-Cystathionine. O-Succinyl-L-homoserine + L-Cysteine <=> L-Cystathionine + Succinate (R03260, EC 2.5.1.48). Catalysed by cystathionine gamma-synthase: EKH55_5836.
(6) From the product of step 3: L-Homoserine => O-Phospho-L-homoserine. Reaction R01771. No gene is listed for this step.
(7) O-Phospho-L-homoserine => L-Cystathionine. Reaction R13363. No gene is listed for this step.
(8) L-Cystathionine => L-Homocysteine. L-Cystathionine + H2O <=> L-Homocysteine + Ammonia + Pyruvate (R01286, EC 4.4.1.13). Catalysed by cysteine-S-conjugate beta-lyase: EKH55_1253.
(9) L-Homocysteine => L-Methionine. 5-Methyltetrahydrofolate + L-Homocysteine <=> Tetrahydrofolate + L-Methionine (R00946, EC 2.1.1.13). Catalysed by 5-methyltetrahydrofolate--homocysteine methyltransferase: EKH55_1887, EKH55_1924, EKH55_2942.

Methionine degradation (module M00035, complete in this genome):
(1) L-Methionine => S-Adenosyl-L-methionine. Orthophosphate + Diphosphate + S-Adenosyl-L-methionine <=> ATP + L-Methionine + H2O (R00177, EC 2.5.1.6). Catalysed by S-adenosylmethionine synthetase: EKH55_0046.
(2) S-Adenosyl-L-methionine => S-Adenosyl-L-homocysteine. S-Adenosyl-L-methionine + DNA cytosine <=> S-Adenosyl-L-homocysteine + 5-Methylcytosine in DNA (R04858, EC 2.1.1.37). Catalysed by DNA (cytosine-5)-methyltransferase 1: EKH55_3111.
(3) S-Adenosyl-L-homocysteine => L-Homocysteine. S-Adenosyl-L-homocysteine + H2O <=> Adenosine + L-Homocysteine (R00192, EC 3.13.2.1). Catalysed by adenosylhomocysteinase: EKH55_3308.
(4) L-Serine + L-Homocysteine => L-Cystathionine. L-Serine + L-Homocysteine <=> L-Cystathionine + H2O (R01290, EC 4.2.1.22). Catalysed by cystathionine beta-synthase: EKH55_5517.

Cysteine biosynthesis, serine => cysteine (module M00021, complete in this genome):
(1) L-Serine <=> O-Acetyl-L-serine. L-Serine + Acetyl-CoA <=> O-Acetyl-L-serine + CoA (R00586, EC 2.3.1.30). Catalysed by serine O-acetyltransferase: EKH55_1257.
(2) O-Acetyl-L-serine + Hydrogen sulfide => L-Cysteine. O-Acetyl-L-serine + Hydrogen sulfide <=> L-Cysteine + Acetate (R00897, EC 2.5.1.47). Catalysed by cysteine synthase: EKH55_3545.

Further reactions:
* 5'-Methylthioadenosine => 5-Methylthio-D-ribose. 5'-Methylthioadenosine + H2O <=> Adenine + 5-Methylthio-D-ribose (R01401, EC 3.2.2.9). Catalysed by adenosylhomocysteine nucleosidase: EKH55_3576.
* 5'-Methylthioadenosine => S-Methyl-5-thio-D-ribose 1-phosphate. 5'-Methylthioadenosine + Orthophosphate <=> Adenine + S-Methyl-5-thio-D-ribose 1-phosphate (R01402, EC 2.4.2.28). Catalysed by purine-nucleoside/S-methyl-5'-thioadenosine phosphorylase / adenosine deaminase: EKH55_2314.
* 4-Methylthio-2-oxobutanoic acid => L-Methionine. 4-Methylthio-2-oxobutanoic acid + L-Glutamate <=> L-Methionine + 2-Oxoglutarate (R07396, EC 2.6.1.57). Catalysed by aromatic-amino-acid transaminase: EKH55_3534.
* S-Adenosyl-L-homocysteine => S-Ribosyl-L-homocysteine. S-Adenosyl-L-homocysteine + H2O <=> S-Ribosyl-L-homocysteine + Adenine (R00194, EC 3.2.2.9). Catalysed by adenosylhomocysteine nucleosidase: EKH55_3576.
* L-Methionine => Methanethiol. L-Methionine + H2O <=> Methanethiol + Ammonia + 2-Oxobutanoate (R00654, EC 4.4.1.11). Catalysed by methionine-gamma-lyase: EKH55_2262, EKH55_5815.
* Methanethiol => L-Methionine. O-Acetyl-L-homoserine + Methanethiol <=> L-Methionine + Acetate (R00651, EC 2.5.1.49). Catalysed by O-acetylhomoserine (thiol)-lyase: EKH55_0968.
* S-Adenosyl-L-methionine => N-Acyl-L-homoserine lactone + 5'-Methylthioadenosine. Acyl-[acyl-carrier protein] + S-Adenosyl-L-methionine <=> Acyl-carrier protein + 5'-Methylthioadenosine + N-Acyl-L-homoserine lactone (R08940, EC 2.3.1.184). Catalysed by acyl homoserine lactone synthase: EKH55_5883; acyl homoserine lactone synthase: EKH55_1681.
* L-Homoserine => O-Acetyl-L-homoserine. Acetyl-CoA + L-Homoserine <=> CoA + O-Acetyl-L-homoserine (R01776, EC 2.3.1.31). Catalysed by homoserine O-succinyltransferase/O-acetyltransferase: EKH55_3069.
* O-Acetyl-L-homoserine => L-Homocysteine. O-Acetyl-L-homoserine + Hydrogen sulfide <=> L-Homocysteine + Acetate (R01287, EC 2.5.1.49). Catalysed by O-acetylhomoserine (thiol)-lyase: EKH55_0968.
* O-Acetyl-L-homoserine => L-Homocysteine. O-Acetyl-L-homoserine + Thiosulfate + Thioredoxin + H+ <=> L-Homocysteine + Sulfite + Thioredoxin disulfide + Acetate (R02026). Catalysed by cystathionine gamma-synthase: EKH55_5836; O-acetylhomoserine (thiol)-lyase: EKH55_0968.
* O-Acetyl-L-homoserine => L-Cystathionine. O-Acetyl-L-homoserine + L-Cysteine <=> L-Cystathionine + Acetate (R03217, EC 2.5.1.48). Catalysed by cystathionine gamma-synthase: EKH55_5836.
* O-Succinyl-L-homoserine => 2-Oxobutanoate. O-Succinyl-L-homoserine + H2O <=> 2-Oxobutanoate + Succinate + Ammonia (R00999, EC 2.5.1.48). Catalysed by cystathionine gamma-synthase: EKH55_5836.
* 2-Oxobutanoate <=> (S)-2-Aminobutanoate. (S)-2-Aminobutanoate + 2-Oxoglutarate <=> 2-Oxobutanoate + L-Glutamate (R10991, EC 2.6.1.42). Catalysed by branched-chain amino acid aminotransferase: EKH55_0600, EKH55_3442.
* (S)-2-Aminobutanoate => gamma-L-Glutamyl-L-2-aminobutyrate. ATP + L-Glutamate + (S)-2-Aminobutanoate <=> ADP + Orthophosphate + gamma-L-Glutamyl-L-2-aminobutyrate (R10993, EC 6.3.2.2). Catalysed by glutamate---cysteine ligase: EKH55_0384.
* gamma-L-Glutamyl-L-2-aminobutyrate => Ophthalmate. ATP + gamma-L-Glutamyl-L-2-aminobutyrate + Glycine <=> ADP + Orthophosphate + Ophthalmate (R10994, EC 6.3.2.3). Catalysed by glutathione synthase: EKH55_3547, EKH55_5428.
* O-Succinyl-L-homoserine => L-Homocysteine. O-Succinyl-L-homoserine + Hydrogen sulfide <=> L-Homocysteine + Succinate (R01288, EC 2.5.1.48, 2.5.1.-). Catalysed by cystathionine gamma-synthase: EKH55_5836; O-succinylhomoserine sulfhydrylase: EKH55_0130.
* L-Cysteine <=> Pyruvate. L-Cysteine + H2O <=> Hydrogen sulfide + Pyruvate + Ammonia (R00782, EC 4.4.1.13). Catalysed by cysteine-S-conjugate beta-lyase: EKH55_1253.
* 3-Sulfino-L-alanine => 3-Sulfinylpyruvate. 3-Sulfino-L-alanine + 2-Oxoglutarate <=> 3-Sulfinylpyruvate + L-Glutamate (R02619, EC 2.6.1.1). Catalysed by aspartate aminotransferase: EKH55_2292, EKH55_3220, EKH55_4543, EKH55_5862; aspartate aminotransferase: EKH55_5210.
* Mercaptopyruvate => Pyruvate. Mercaptopyruvate + Thioredoxin <=> Hydrogen sulfide + Pyruvate + Thioredoxin disulfide (R03105, EC 2.8.1.2). Catalysed by thiosulfate/3-mercaptopyruvate sulfurtransferase: EKH55_1422.
* L-Cysteine <=> Mercaptopyruvate. L-Cysteine + 2-Oxoglutarate <=> Mercaptopyruvate + Glutamate (R00896, EC 2.6.1.1). Catalysed by aspartate aminotransferase: EKH55_2292, EKH55_3220, EKH55_4543, EKH55_5862; aspartate aminotransferase: EKH55_5210.
* L-Cysteate <=> 3-Sulfopyruvate. L-Cysteate + 2-Oxoglutarate <=> 3-Sulfopyruvate + L-Glutamate (R02433, EC 2.6.1.1). Catalysed by aspartate aminotransferase: EKH55_2292, EKH55_3220, EKH55_4543, EKH55_5862; aspartate aminotransferase: EKH55_5210.
* L-Cystine => Thiocysteine. L-Cystine + H2O <=> Pyruvate + Ammonia + Thiocysteine (R02408, EC 4.4.1.13). Catalysed by cysteine-S-conjugate beta-lyase: EKH55_1253.
* L-Serine => Dehydroalanine. L-Serine <=> Dehydroalanine + H2O (R00590, EC 4.3.1.17). Catalysed by L-serine dehydratase: EKH55_1177.
* O-Phospho-L-serine <=> 3-Phosphonooxypyruvate. O-Phospho-L-serine + 2-Oxoglutarate <=> 3-Phosphonooxypyruvate + L-Glutamate (R04173, EC 2.6.1.52). Catalysed by phosphoserine aminotransferase: EKH55_2681.
* 3-Phosphonooxypyruvate <=> 3-Phospho-D-glycerate. 3-Phospho-D-glycerate + NAD+ <=> 3-Phosphonooxypyruvate + NADH + H+ (R01513, EC 1.1.1.95). Catalysed by D-3-phosphoglycerate dehydrogenase / 2-oxoglutarate reductase: EKH55_2680.
* O-Phospho-L-serine => L-Cysteine. O-Phospho-L-serine + Hydrogen sulfide <=> L-Cysteine + Orthophosphate (R07274, EC 2.5.1.47). Catalysed by cysteine synthase: EKH55_3545.
* 1-Aminocyclopropane-1-carboxylate => 2-Oxobutanoate. 1-Aminocyclopropane-1-carboxylate + H2O <=> 2-Oxobutanoate + Ammonia (R00997, EC 3.5.99.7). Catalysed by 1-aminocyclopropane-1-carboxylate deaminase: EKH55_4554.
* (2R)-3-Sulfolactate <=> 3-Sulfopyruvate. (2R)-3-Sulfolactate + NAD+ <=> 3-Sulfopyruvate + NADH + H+ (R07136, EC 1.1.1.37). Catalysed by malate dehydrogenase: EKH55_3014.

Other genes on the map:
* EKH55_1424: Cysteine synthase

Modules complete in this genome:
* Cysteine biosynthesis, serine => cysteine (M00021)
* Methionine degradation (M00035)
* Methionine biosynthesis, aspartate => homoserine => methionine (M00017)
